Pathway: Glycerophospholipid metabolism - Streptosporangium roseum
KEGG pathway sro00564
Organism: Streptosporangium roseum (Prokaryotes > Bacteria > Actinomycetota > Streptosporangium)
Projected from a reference pathway through KEGG orthologs, so not all of it need apply to this organism.
Class: Metabolism > Lipid metabolism

Phosphatidylcholine (PC) biosynthesis, PE => PC (module M00091, complete in this genome)
(1) Phosphatidylethanolamine => Phosphatidyl-N-methylethanolamine. S-Adenosyl-L-methionine + Phosphatidylethanolamine <=> S-Adenosyl-L-homocysteine + Phosphatidyl-N-methylethanolamine (R02056, EC 2.1.1.17). Catalysed by phosphatidylethanolamine/phosphatidyl-N-methylethanolamine N-methyltransferase: ribosomal RNA adenine dimethylase (Sros_3996), Sros_7010.
(2) Phosphatidyl-N-methylethanolamine => Phosphatidyl-N-dimethylethanolamine. S-Adenosyl-L-methionine + Phosphatidyl-N-methylethanolamine <=> S-Adenosyl-L-homocysteine + Phosphatidyl-N-dimethylethanolamine (R03424, EC 2.1.1.71). Catalysed by phosphatidylethanolamine/phosphatidyl-N-methylethanolamine N-methyltransferase: ribosomal RNA adenine dimethylase, Sros_7010.
(3) Phosphatidyl-N-dimethylethanolamine => Phosphatidylcholine. S-Adenosyl-L-methionine + Phosphatidyl-N-dimethylethanolamine <=> S-Adenosyl-L-homocysteine + Phosphatidylcholine (R01320, EC 2.1.1.71). Catalysed by phosphatidylethanolamine/phosphatidyl-N-methylethanolamine N-methyltransferase: ribosomal RNA adenine dimethylase, Sros_7010.

Phosphatidylethanolamine (PE) biosynthesis, PA => PS => PE (module M00093, complete in this genome)
(1) Phosphatidate => CDP-diacylglycerol. CTP + Phosphatidate <=> Diphosphate + CDP-diacylglycerol (R01799, EC 2.7.7.41). Catalysed by phosphatidate cytidylyltransferase: Sros_1867.
(2) CDP-diacylglycerol => Phosphatidylserine. CDP-diacylglycerol + L-Serine <=> CMP + Phosphatidylserine (R01800, EC 2.7.8.8). Catalysed by CDP-diacylglycerol---serine O-phosphatidyltransferase: Sros_6048.
(3) Phosphatidylserine => Phosphatidylethanolamine. Phosphatidylserine <=> Phosphatidylethanolamine + CO2 (R02055, EC 4.1.1.65). Catalysed by phosphatidylserine decarboxylase: Sros_6049.

Further reactions
1,2-Diacyl-sn-glycerol => Phosphatidate. ATP + 1,2-Diacyl-sn-glycerol <=> ADP + Phosphatidate (R02240, EC 2.7.1.107). Catalysed by diacylglycerol kinase (ATP): Sros_5857.
sn-Glycero-3-phosphocholine => sn-Glycerol 3-phosphate + Choline. sn-Glycero-3-phosphocholine + H2O <=> Choline + sn-Glycerol 3-phosphate (R01030, EC 3.1.4.46). Catalysed by glycerophosphoryl diester phosphodiesterase: Sros_0388, Sros_1046, Sros_3486, Sros_5506, Sros_7923.
sn-Glycerol 3-phosphate <=> Glycerone phosphate. sn-Glycerol 3-phosphate + NAD+ <=> Glycerone phosphate + NADH + H+ (R00842, EC 1.1.1.94). Catalysed by glycerol-3-phosphate dehydrogenase (NAD(P)+): Sros_8010.
1-Acyl-sn-glycerol 3-phosphate => Phosphatidate. Phosphatidate + CoA <=> 1-Acyl-sn-glycerol 3-phosphate + Acyl-CoA (R02241, EC 2.3.1.51). Catalysed by 1-acyl-sn-glycerol-3-phosphate acyltransferase: Sros_2706, Sros_4063, Sros_8011.
Glycerone phosphate => sn-Glycerol 1-phosphate. sn-Glycerol 1-phosphate + NAD+ <=> Glycerone phosphate + NADH + H+ (R05679, EC 1.1.1.261). Catalysed by glycerol-1-phosphate dehydrogenase [NAD(P)+]: Sros_1355.
Glycerone phosphate => sn-Glycerol 1-phosphate. sn-Glycerol 1-phosphate + NADP+ <=> Glycerone phosphate + NADPH + H+ (R05680, EC 1.1.1.261). Catalysed by glycerol-1-phosphate dehydrogenase [NAD(P)+]: Sros_1355.
sn-Glycerol 3-phosphate <=> Glycerone phosphate. sn-Glycerol 3-phosphate + NADP+ <=> Glycerone phosphate + NADPH + H+ (R00844, EC 1.1.1.94). Catalysed by glycerol-3-phosphate dehydrogenase (NAD(P)+): Sros_8010.
sn-Glycerol 3-phosphate <=> Glycerone phosphate. sn-Glycerol 3-phosphate + FAD <=> Glycerone phosphate + FADH2 (R00848, EC 1.1.5.3). Catalysed by glycerol-3-phosphate dehydrogenase: Sros_1173, Sros_2412, Sros_2437, Sros_4361, Sros_5746, Sros_6684, Sros_7847.
sn-Glycerol 3-phosphate => 1-Acyl-sn-glycerol 3-phosphate. Acyl phosphate + sn-Glycerol 3-phosphate <=> 1-Acyl-sn-glycerol 3-phosphate + Orthophosphate (R12241, EC 2.3.1.275). Catalysed by acyl phosphate:glycerol-3-phosphate acyltransferase: Sros_3831.
sn-Glycero-3-phosphoethanolamine => Ethanolamine + sn-Glycerol 3-phosphate. sn-Glycero-3-phosphoethanolamine + H2O <=> Ethanolamine + sn-Glycerol 3-phosphate (R01470, EC 3.1.4.46). Catalysed by glycerophosphoryl diester phosphodiesterase: Sros_0388, Sros_1046, Sros_3486, Sros_5506, Sros_7923.
CDP-diacylglycerol => Phosphatidylglycerophosphate. CDP-diacylglycerol + sn-Glycerol 3-phosphate <=> CMP + Phosphatidylglycerophosphate (R01801, EC 2.7.8.5). Catalysed by CDP-diacylglycerol---glycerol-3-phosphate 3-phosphatidyltransferase: Sros_2174.
CDP-diacylglycerol + Phosphatidylglycerol => Cardiolipin. Phosphatidylglycerol + CDP-diacylglycerol <=> Cardiolipin + CMP (R02030, EC 2.7.8.41). Catalysed by cardiolipin synthase (CMP-forming): Sros_4000.

Modules complete in this genome
Phosphatidylcholine (PC) biosynthesis, PE => PC (M00091)
Phosphatidylethanolamine (PE) biosynthesis, PA => PS => PE (M00093)
